L-valine biosynthesis in Botrimarina colliarenosi

Class: Amino-acid biosynthesis. Proteins placed by automatic annotation (unreviewed entries).

Sub-pathway: L-valine from pyruvate
Step 1 of 4: acetolactate synthase (EC 2.2.1.6). Genes: ilvB1 (Pla108_24660, A0A5C6A9K5), ilvH (Pla108_14950, A0A5C6AKI6)
  2 pyruvate + H(+) = (2S)-2-acetolactate + CO2 [RHEA:25249]
Step 2 of 4: ketol-acid reductoisomerase (NADP(+)) (EC 1.1.1.86); ketol-acid reductoisomerase [NAD(P)(+)] (EC 1.1.1.383). Genes: ilvC (Pla108_14940, A0A5C6ANE9)
  (2R)-2,3-dihydroxy-3-methylbutanoate + NADP(+) = (2S)-2-acetolactate + NADPH + H(+) [RHEA:22068]
  (2R,3R)-2,3-dihydroxy-3-methylpentanoate + NADP(+) = (S)-2-ethyl-2-hydroxy-3-oxobutanoate + NADPH + H(+) [RHEA:13493]
Step 3 of 4: dihydroxy-acid dehydratase (EC 4.2.1.9). Genes: ilvD (Pla108_21580, A0A5C6AIE5)
  (2R,3R)-2,3-dihydroxy-3-methylpentanoate = (S)-3-methyl-2-oxopentanoate + H2O [RHEA:27694]
  (2R)-2,3-dihydroxy-3-methylbutanoate = 3-methyl-2-oxobutanoate + H2O [RHEA:24809]
Step 4 of 4: branched-chain-amino-acid transaminase (EC 2.6.1.42). Genes: ilvE_3 (Pla108_33170, A0A5C6A719)
  L-leucine + 2-oxoglutarate = 4-methyl-2-oxopentanoate + L-glutamate [RHEA:18321]
  L-isoleucine + 2-oxoglutarate = (S)-3-methyl-2-oxopentanoate + L-glutamate [RHEA:24801]
  L-valine + 2-oxoglutarate = 3-methyl-2-oxobutanoate + L-glutamate [RHEA:24813]
